Alternate Carbon Metabolism in Flavobacterium terrigena DSM 17934
Subsystem of EMBL GEMs Flavobacterium terrigena DSM 17934, a genome-scale metabolic model of Flavobacterium terrigena DSM 17934. It holds 41 reactions and 29 genes.
The model file names no subsystems; reactions are grouped by the subsystem or pathway that their identifiers have in BiGG, VMH, KEGG or MetaCyc, so a group may be only a fragment of its pathway.

1. S-Propane-1,2-diol facilitated transport
   (S)-Propane-1,2-diol [extracellular space] ⇌ (S)-Propane-1,2-diol [cytosol]

2. Arabinose-5-phosphate isomerase, EC 5.3.1.13
   D-Ribulose 5-phosphate ⇌ D-Arabinose 5-phosphate  (cytosol)
   Genes: WP_091310857.1

3. N-acetylmuramate 6-phosphate hydrolase, EC 4.2.1.126
   N-acetylmuramate 6-phosphate + H2O → N-Acetyl-D-glucosamine 6-phosphate + D-Lactate  (cytosol)
   Genes: WP_091315532.1

4. N-acetylglucosamine-6-phosphate deacetylase, EC 3.5.1.25
   N-Acetyl-D-glucosamine 6-phosphate + H2O → Acetate + D-Glucosamine 6-phosphate  (cytosol)
   Genes: WP_091308784.1

5. N-acetylmannosamine 6-phosphate epimerase, EC 5.1.3.9
   N-Acetyl-D-mannosamine 6-phosphate ⇌ N-Acetyl-D-glucosamine 6-phosphate  (cytosol)

6. N-Acetylneuraminate lyase, EC 4.1.3.3
   N-Acetylneuraminate → N-Acetyl-D-mannosamine + Pyruvate  (cytosol)

7. N-acetyl-D-mannosamine kinase, EC 2.7.1.60
   N-Acetyl-D-mannosamine + ATP → N-Acetyl-D-mannosamine 6-phosphate + ADP + H+  (cytosol)

8. Allantoate amidohydrolase, EC 3.5.3.9
   Allantoate + 2 H+ + 2 H2O → CO2 + 2 Ammonium + (-)-Ureidoglycolate  (cytosol)

9. L-fucose isomerase, EC 5.3.1.3
   D Arabinose ⇌ D-Ribulose  (cytosol)
   Genes: WP_091314880.1

10. D(-)-tartrate dehydratase, EC 4.2.1.81
   D-tartrate → H2O + Oxaloacetate  (cytosol)
   Genes: WP_091311389.1

11. Fatty acid oxidation (Butanoyl-CoA )
   Butanoyl-CoA + FAD + H2O + NAD+ → Acetoacetyl-CoA + FADH2 + H+ + NADH  (cytosol)

12. Beta-fructofuranosidase, EC 3.2.1.26
   H2O + Sucrose 6-phosphate → D-Fructose + D-Glucose 6-phosphate  (cytosol)

13. Hexokinase (D-fructose:ATP), EC 2.7.1.4
   ATP + D-Fructose → ADP + D-Fructose 6-phosphate + H+  (cytosol)

14. Mannose-6-phosphate isomerase, EC 5.3.1.8
   D-Mannose 6-phosphate ⇌ D-Fructose 6-phosphate  (cytosol)
   Genes: WP_091308672.1 or WP_091315732.1

15. Xylose isomerase, EC 5.3.1.5
   D-Glucose ⇌ D-Fructose  (cytosol)

16. Phosphoglucomutase, EC 5.4.2.5
   D-Glucose 1-phosphate ⇌ D-Glucose 6-phosphate  (cytosol)
   Genes: WP_091313967.1 or WP_091314597.1

17. Glycerol-3-phosphate dehydrogenase (NADP), EC 1.1.1.94
   Glycerol 3-phosphate + NADP+ ⇌ Dihydroxyacetone phosphate + H+ + NADPH  (cytosol)
   Genes: WP_091312512.1

18. Tagatose-bisphosphate aldolase, EC 4.1.2.40
   D-Tagatose 1,6-biphosphate ⇌ Dihydroxyacetone phosphate + Glyceraldehyde 3-phosphate  (cytosol)

19. Galactokinase, EC 2.7.1.6
   ATP + D-Galactose ⇌ ADP + Alpha-D-Galactose 1-phosphate + H+  (cytosol)

20. Galactitol-1-phosphate dehydrogenase, EC 1.1.1.251, 1.1.1.
   Galactitol 1-phosphate + NAD+ ⇌ H+ + NADH + D-Tagatose 6-phosphate  (cytosol)

21. Phosphofructokinase, EC 2.7.1.56
   ATP + D-Tagatose 6-phosphate → ADP + H+ + D-Tagatose 1,6-biphosphate  (cytosol)
   Genes: WP_091306960.1 or WP_091313589.1

22. Glycine transaminase, EC 2.6.1.44
   L-Glutamate + Glyoxylate → 2-Oxoglutarate + Glycine  (cytosol)

23. Glucuronate 1-phosphate phosphatase (periplasm)
   D-Glucuronate 1-phosphate + H2O → D-Glucuronate + Phosphate  (periplasm)

24. Hexokinase (D-mannose:ATP), EC 2.7.1.7
   ATP + D-Mannose → ADP + H+ + D-Mannose 6-phosphate  (cytosol)

25. Phosphomannomutase, EC 5.4.2.8
   D-Mannose 1-phosphate ⇌ D-Mannose 6-phosphate  (cytosol)
   Genes: WP_091315437.1 or WP_091315944.1

26. Hydroxypyruvate reductase (NADH), EC 1.1.1.81
   H+ + Hydroxypyruvate + NADH → (R)-Glycerate + NAD+  (cytosol)
   Genes: WP_091306942.1 or WP_091310526.1

27. 2-methylcitrate dehydratase, EC 4.2.1.79
   2-Methylcitrate → Cis-2-Methylaconitate + H2O  (cytosol)

28. 2-methylisocitrate dehydratase, EC 4.2.1.99
   Cis-2-Methylaconitate + H2O ⇌ Methylisocitrate  (cytosol)
   Genes: WP_091310869.1

29. 2-Oxobutanoate formate lyase, EC 2.3.1.54
   2-Oxobutanoate + CoA → Formate + Propanoyl-CoA  (cytosol)

30. Pyruvate synthase
   2-Oxobutanoate + CoA + Ferredoxin (oxidized form 4:2) ⇌ CO2 + H+ + Propanoyl-CoA + Ferredoxin (reduced form 4:2)  (cytosol)

31. 3-methyl-2-oxopentanoate dehydrogenase (ferredoxin)
   (S)-3-Methyl-2-oxopentanoate + CoA + Ferredoxin (oxidized form 4:2) ⇌ CO2 + H+ + 2-Methylbutanoyl-CoA + Ferredoxin (reduced form 4:2)  (cytosol)

32. Propanoyl-CoA: succinate CoA-transferase, EC 2.8.3.1
   Propanoyl-CoA + Succinate → Propionate (n-C3:0) + Succinyl-CoA  (cytosol)

33. Acetate-CoA ligase (ADP-forming), EC 6.2.1.13
   ATP + CoA + Propionate (n-C3:0) → ADP + Phosphate + Propanoyl-CoA  (cytosol)
   Genes: WP_091313733.1

34. Methylmalonyl-CoA mutase
   Succinyl-CoA → (S)-Methylmalonyl-CoA  (cytosol)
   Genes: WP_091315838.1

35. Methylmalonyl-CoA decarboxylase, EC 4.1.1.9
   H+ + (S)-Methylmalonyl-CoA → CO2 + Propanoyl-CoA  (cytosol)

36. Methylmalonyl-CoA epimerase, EC 5.1.99.1
   (R)-Methylmalonyl-CoA ⇌ (S)-Methylmalonyl-CoA  (cytosol)
   Genes: WP_091310633.1

37. Methylmalonyl-CoA mutase, EC 5.4.99.2
   Succinyl-CoA → (R)-Methylmalonyl-CoA  (cytosol)
   Genes: WP_091309289.1 or WP_091315838.1

38. Phosphopentomutase 2 (deoxyribose), EC 5.4.2.7
   2-Deoxy-D-ribose 1-phosphate ⇌ 2-Deoxy-D-ribose 5-phosphate  (cytosol)

39. Deoxyribose-phosphate aldolase, EC 4.1.2.4
   2-Deoxy-D-ribose 5-phosphate → Acetaldehyde + Glyceraldehyde 3-phosphate  (cytosol)
   Genes: WP_091312729.1

40. Aldehyde dehydrogenase (acetaldehyde, NAD), EC 1.2.1.5
   Acetaldehyde + H2O + NAD+ → Acetate + 2 H+ + NADH  (cytosol)
   Genes: WP_091312890.1

41. UDPglucose 4-epimerase, EC 5.1.3.2
   UDPglucose ⇌ UDPgalactose  (cytosol)
   Genes: WP_091308628.1 or WP_091308830.1 or WP_091310770.1 or WP_091311261.1 or WP_091313027.1 or WP_091314743.1

Genes: WP_091310857.1, WP_091313733.1, WP_091315532.1, WP_091308784.1, WP_091312890.1, WP_091314880.1, WP_091312729.1, WP_091311389.1, WP_091312512.1, WP_091306942.1, WP_091310526.1, WP_091308672.1, WP_091315732.1, WP_091310869.1, WP_091310633.1, WP_091315838.1, WP_091309289.1, WP_091306960.1, WP_091313589.1, WP_091313967.1, WP_091314597.1, WP_091315437.1, WP_091315944.1, WP_091308628.1, WP_091308830.1, WP_091310770.1, WP_091311261.1, WP_091313027.1, WP_091314743.1